# SNARE interactions in vesicular transport - Rana temporaria (common frog)
KEGG pathway rtem04130
Organism: Rana temporaria (common frog) (Eukaryotes > Animals > Amphibians > Anura)
Derived from the reference map by orthology, which does not show that the pathway is active here.
Class: Genetic Information Processing > Folding, sorting and degradation

Interactions and regulation (reference wiring, genes placed by orthology)
  VAMP2/VAMP3/120922625 [VAMP2] activates the complex of SNAP23 + STX1A group (STX1A, STX3, STX2, STX1B, STX4, 120922174 [STX1B_2_3]).
  VAMP4 activates the complex of SNAP23 + STX1A group.
  VAMP4 activates the complex of STX16 + STX6 + VTI1B/VTI1A.
  YKT6/120939670 [YKT6] activates the complex of VTI1B/VTI1A + STX8 + STX7.
  BET1L/BET1 activates the complex of SEC22B + GOSR2 + STX5.
  SEC22B activates the complex of BNIP1 + USE1 + STX18.

Genes
  STX1A (120927555): syntaxin 1A [K04560]
  STX3 (120909328): syntaxin 1B/2/3 [K08486]
  120922174: syntaxin 1B/2/3 [K08486]
  STX2 (120935388): syntaxin 1B/2/3 [K08486]
  STX1B (120943010): syntaxin 1B/2/3 [K08486]
  STX19 (120927808): syntaxin 11 [K08487]
  STX11 (120937533): syntaxin 11 [K08487]
  STX7 (120920550): syntaxin-7 [K08488]
  STX16 (120919511): syntaxin 16 [K08489]
  STX5 (120917576): syntaxin 5 [K08490]
  STX17 (120940464): syntaxin-17 [K08491]
  STX18 (120924446): syntaxin 18 [K08492]
  VTI1B (120920827): vesicle transport through interaction with t-SNAREs 1 [K08493]
  VTI1A (120946837): vesicle transport through interaction with t-SNAREs 1 [K08493]
  GOSR1 (120927724): Golgi SNAP receptor complex member 1 [K08495]
  GOSR2 (120919263): Golgi SNAP receptor complex member 2 [K08496]
  BNIP1 (120932278): protein transport protein SEC20 [K08497]
  STX6 (120945812): syntaxin 6 [K08498]
  STX8 (120919107): syntaxin 8 [K08501]
  BET1L (120917266): blocked early in transport 1 [K08504]
  BET1 (120939898): blocked early in transport 1 [K08504]
  USE1 (120909474): unconventional SNARE in the endoplasmic reticulum protein 1 [K08507]
  SNAP23 (120920024): synaptosomal-associated protein 23 [K08508]
  SNAP29 (120936271): synaptosomal-associated protein 29 [K08509]
  VAMP8 (120933028): vesicle-associated membrane protein 8 [K08512]
  VAMP4 (120945754): vesicle-associated membrane protein 4 [K08513]
  120933029: vesicle-associated membrane protein 5 [K08514]
  VAMP7 (120913587): vesicle-associated membrane protein 7 isoform X1 [K08515]
  YKT6 (120933059): synaptobrevin homolog YKT6 isoform X1 [K08516]
  120939670: synaptobrevin homolog YKT6 [K08516]
  SEC22B (120945498): vesicle transport protein SEC22 [K08517]
  STX4 (120943011): syntaxin 4 [K13502]
  120922625: vesicle-associated membrane protein 2 [K13504]
  VAMP2 (120933521): vesicle-associated membrane protein 2 [K13504]
  VAMP3 (120915729): vesicle-associated membrane protein 3 [K13505]
